Mitochondrial pyruvate metabolism

Organism: Medicago truncatula
Source: Plant Reactome R-MTR-1119351; GO: pyruvate catabolic process (GO:0042867)

Inferred computationally, by protein orthology, from the curated rice pathway; names of forms and residue numbers follow that pathway's proteins.

Part of: Generation of precursor metabolites and energy

Steps:

Step 1: pyruvate + CoA-SH + NAD+ => acetyl-CoA + CO2 + NADH + H+
Equation: PYR + CoA-SH + NAD+ -> Ac-CoA + CO2 + NADH + H+
Takes place in: mitochondrial matrix
Catalysed by: PDH complex, obsolete pyruvate dehydrogenase activity
Where:
  PYR = pyruvate
  CoA-SH = coenzyme A(4-)
  Ac-CoA = acetyl-CoA(4-)
  PDH complex = complex of 12 LPD E3:FAD complex, 20 PDH E1 heterotetramer, 20 PDH E2 trimer
  LPD E3:FAD complex = complex of FAD, LPDE3-1 (LOC_OS01G22520.1) (LOC25494137)
  PDH E1 heterotetramer = complex of 2 Ghost homologue of PDHE1A, 2 Ghost homologue of PDHE1B, 2 FAD
  PDH E2 trimer = complex of 3 Ghost homologue of PDHE2
Leads on, in another pathway, to: oxaloacetate + acetyl-CoA + H2O => citrate + CoA-SH (in TCA cycle (plant))

Participating genes (1): LOC25494137